Protoheme biosynthesis in Pontibacter lucknowensis

Class: Porphyrin-containing compound metabolism. Proteins placed by automatic annotation (unreviewed entries).

Sub-pathway: protoheme from protoporphyrin-IX
Step 1 of 1: protoporphyrin ferrochelatase (EC 4.98.1.1); coproporphyrin ferrochelatase (EC 4.99.1.9). Genes: hemH (SAMN05421545_3862, A0A1N7BAY1)
  heme b + 2 H(+) = protoporphyrin IX + Fe(2+) [RHEA:22584]
  Fe-coproporphyrin III + 2 H(+) = coproporphyrin III + Fe(2+) [RHEA:49572]

Not placed at a step:
Member: coproporphyrinogen III oxidase (coproporphyrin-forming) (EC 1.3.3.15). Genes: SAMN05421545_2688 (A0A1N6Z1H1)
  coproporphyrinogen III + 3 O2 = coproporphyrin III + 3 H2O2 [RHEA:43436]
